Organism: Paraglaciecola hydrolytica. Proteins placed by automatic annotation (unreviewed entries).

Sub-pathway: L-glutamate 5-semialdehyde from L-glutamate
Step 1 of 2: glutamate 5-kinase (EC 2.7.2.11). Genes: proB (AX660_06555, A0A136A382), proB (AX660_07460, A0A136A3N7)
  L-glutamate + ATP = L-glutamyl 5-phosphate + ADP [RHEA:14877]
Step 2 of 2: glutamate-5-semialdehyde dehydrogenase (EC 1.2.1.41). Genes: proA (AX660_07455, A0A136A3S1)
  L-glutamate 5-semialdehyde + phosphate + NADP(+) = L-glutamyl 5-phosphate + NADPH + H(+) [RHEA:19541]

Sub-pathway: L-proline from L-glutamate 5-semialdehyde
Step 1 of 1: pyrroline-5-carboxylate reductase (EC 1.5.1.2). Genes: proC (AX660_21915, A0A148KM52)
  L-proline + NADP(+) = (S)-1-pyrroline-5-carboxylate + NADPH + 2 H(+) [RHEA:14109]
  L-proline + NAD(+) = (S)-1-pyrroline-5-carboxylate + NADH + 2 H(+) [RHEA:14105]

Pathway: L-proline biosynthesis (amino-acid biosynthesis) in Paraglaciecola hydrolytica.
